PanModelwithfullOG (Yeast-Species-GEMs, pan): Endocytosis
Organism: Saccharomyces cerevisiae S288C
24 reactions and 3 genes.

1. PI 4-P 5-kinase (1-16:0, 2-16:1), nucleus (r_2860), EC 2.7.1.68
   ATP + 1-phosphatidyl-1D-myo-inositol 4-phosphate (1-16:0, 2-16:1) => ADP + H+ + 1-phosphatidyl-1D-myo-inositol 4,5-bisphosphate (1-16:0, 2-16:1)  (nucleus)
   Genes: MSS4 or yHAB143_Kazachstania_siamensis@Seq_2674

2. PI 4-P 5-kinase (1-16:1, 2-16:1), nucleus (r_2861), EC 2.7.1.68
   ATP + 1-phosphatidyl-1D-myo-inositol 4-phosphate (1-16:1, 2-16:1) => ADP + H+ + 1-phosphatidyl-1D-myo-inositol 4,5-bisphosphate (1-16:1, 2-16:1)  (nucleus)
   Genes: MSS4 or yHAB143_Kazachstania_siamensis@Seq_2674

3. PI 4-P 5-kinase (1-18:0, 2-16:1), nucleus (r_2862), EC 2.7.1.68
   ATP + 1-phosphatidyl-1D-myo-inositol 4-phosphate (1-18:0, 2-16:1) => ADP + H+ + 1-phosphatidyl-1D-myo-inositol 4,5-bisphosphate (1-18:0, 2-16:1)  (nucleus)
   Genes: MSS4 or yHAB143_Kazachstania_siamensis@Seq_2674

4. PI 4-P 5-kinase (1-18:1, 2-16:1), nucleus (r_2863), EC 2.7.1.68
   ATP + 1-phosphatidyl-1D-myo-inositol 4-phosphate (1-18:1, 2-16:1) => ADP + H+ + 1-phosphatidyl-1D-myo-inositol 4,5-bisphosphate (1-18:1, 2-16:1)  (nucleus)
   Genes: MSS4 or yHAB143_Kazachstania_siamensis@Seq_2674

5. PI 4-P 5-kinase (1-16:0, 2-18:1), nucleus (r_2864), EC 2.7.1.68
   ATP + 1-phosphatidyl-1D-myo-inositol 4-phosphate (1-16:0, 2-18:1) => ADP + H+ + 1-phosphatidyl-1D-myo-inositol 4,5-bisphosphate (1-16:0, 2-18:1)  (nucleus)
   Genes: MSS4 or yHAB143_Kazachstania_siamensis@Seq_2674

6. PI 4-P 5-kinase (1-16:1, 2-18:1), nucleus (r_2865), EC 2.7.1.68
   ATP + 1-phosphatidyl-1D-myo-inositol 4-phosphate (1-16:1, 2-18:1) => ADP + H+ + 1-phosphatidyl-1D-myo-inositol 4,5-bisphosphate (1-16:1, 2-18:1)  (nucleus)
   Genes: MSS4 or yHAB143_Kazachstania_siamensis@Seq_2674

7. PI 4-P 5-kinase (1-18:0, 2-18:1), nucleus (r_2866), EC 2.7.1.68
   ATP + 1-phosphatidyl-1D-myo-inositol 4-phosphate (1-18:0, 2-18:1) => ADP + H+ + 1-phosphatidyl-1D-myo-inositol 4,5-bisphosphate (1-18:0, 2-18:1)  (nucleus)
   Genes: MSS4 or yHAB143_Kazachstania_siamensis@Seq_2674

8. PI 4-P 5-kinase (1-18:1, 2-18:1), nucleus (r_2867), EC 2.7.1.68
   ATP + 1-phosphatidyl-1D-myo-inositol 4-phosphate (1-18:1, 2-18:1) => ADP + H+ + 1-phosphatidyl-1D-myo-inositol 4,5-bisphosphate (1-18:1, 2-18:1)  (nucleus)
   Genes: MSS4 or yHAB143_Kazachstania_siamensis@Seq_2674

9. PI 4-P 5-kinase (1-16:0, 2-16:1), cell envelope (r_2868), EC 2.7.1.68
   ATP + 1-phosphatidyl-1D-myo-inositol 4-phosphate (1-16:0, 2-16:1) => H+ + ADP + 1-phosphatidyl-1D-myo-inositol 4,5-bisphosphate (1-16:0, 2-16:1)  (cell envelope)
   Genes: MSS4 or yHAB143_Kazachstania_siamensis@Seq_2674

10. PI 4-P 5-kinase (1-16:1, 2-16:1), cell envelope (r_2869), EC 2.7.1.68
   ATP + 1-phosphatidyl-1D-myo-inositol 4-phosphate (1-16:1, 2-16:1) => H+ + ADP + 1-phosphatidyl-1D-myo-inositol 4,5-bisphosphate (1-16:1, 2-16:1)  (cell envelope)
   Genes: MSS4 or yHAB143_Kazachstania_siamensis@Seq_2674

11. PI 4-P 5-kinase (1-18:0, 2-16:1), cell envelope (r_2870), EC 2.7.1.68
   ATP + 1-phosphatidyl-1D-myo-inositol 4-phosphate (1-18:0, 2-16:1) => H+ + ADP + 1-phosphatidyl-1D-myo-inositol 4,5-bisphosphate (1-18:0, 2-16:1)  (cell envelope)
   Genes: MSS4 or yHAB143_Kazachstania_siamensis@Seq_2674

12. PI 4-P 5-kinase (1-18:1, 2-16:1), cell envelope (r_2871), EC 2.7.1.68
   ATP + 1-phosphatidyl-1D-myo-inositol 4-phosphate (1-18:1, 2-16:1) => H+ + ADP + 1-phosphatidyl-1D-myo-inositol 4,5-bisphosphate (1-18:1, 2-16:1)  (cell envelope)
   Genes: MSS4 or yHAB143_Kazachstania_siamensis@Seq_2674

13. PI 4-P 5-kinase (1-16:0, 2-18:1), cell envelope (r_2872), EC 2.7.1.68
   ATP + 1-phosphatidyl-1D-myo-inositol 4-phosphate (1-16:0, 2-18:1) => H+ + ADP + 1-phosphatidyl-1D-myo-inositol 4,5-bisphosphate (1-16:0, 2-18:1)  (cell envelope)
   Genes: MSS4 or yHAB143_Kazachstania_siamensis@Seq_2674

14. PI 4-P 5-kinase (1-16:1, 2-18:1), cell envelope (r_2873), EC 2.7.1.68
   ATP + 1-phosphatidyl-1D-myo-inositol 4-phosphate (1-16:1, 2-18:1) => H+ + ADP + 1-phosphatidyl-1D-myo-inositol 4,5-bisphosphate (1-16:1, 2-18:1)  (cell envelope)
   Genes: MSS4 or yHAB143_Kazachstania_siamensis@Seq_2674

15. PI 4-P 5-kinase (1-18:0, 2-18:1), cell envelope (r_2874), EC 2.7.1.68
   ATP + 1-phosphatidyl-1D-myo-inositol 4-phosphate (1-18:0, 2-18:1) => H+ + ADP + 1-phosphatidyl-1D-myo-inositol 4,5-bisphosphate (1-18:0, 2-18:1)  (cell envelope)
   Genes: MSS4 or yHAB143_Kazachstania_siamensis@Seq_2674

16. PI 4-P 5-kinase (1-18:1, 2-18:1), cell envelope (r_2875), EC 2.7.1.68
   ATP + 1-phosphatidyl-1D-myo-inositol 4-phosphate (1-18:1, 2-18:1) => H+ + ADP + 1-phosphatidyl-1D-myo-inositol 4,5-bisphosphate (1-18:1, 2-18:1)  (cell envelope)
   Genes: MSS4 or yHAB143_Kazachstania_siamensis@Seq_2674

17. PC phospholipase D (1-16:0, 2-16:1), cell envelope (r_3104), EC 3.1.4.4
   phosphatidylcholine (1-16:0, 2-16:1) + H2O => choline + H+ + phosphatidate (1-16:0, 2-16:1)  (cell envelope)
   Genes: SPO14

18. PC phospholipase D (1-16:1, 2-16:1), cell envelope (r_3105), EC 3.1.4.4
   H2O + phosphatidylcholine (1-16:1, 2-16:1) => choline + H+ + phosphatidate (1-16:1, 2-16:1)  (cell envelope)
   Genes: SPO14

19. PC phospholipase D (1-18:0, 2-16:1), cell envelope (r_3106), EC 3.1.4.4
   H2O + phosphatidylcholine (1-18:0, 2-16:1) => choline + H+ + phosphatidate (1-18:0, 2-16:1)  (cell envelope)
   Genes: SPO14

20. PC phospholipase D (1-18:1, 2-16:1), cell envelope (r_3107), EC 3.1.4.4
   H2O + phosphatidylcholine (1-18:1, 2-16:1) => choline + H+ + phosphatidate (1-18:1, 2-16:1)  (cell envelope)
   Genes: SPO14

21. PC phospholipase D (1-16:0, 2-18:1), cell envelope (r_3108), EC 3.1.4.4
   H2O + phosphatidylcholine (1-16:0, 2-18:1) => choline + H+ + phosphatidate (1-16:0, 2-18:1)  (cell envelope)
   Genes: SPO14

22. PC phospholipase D (1-16:1, 2-18:1), cell envelope (r_3109), EC 3.1.4.4
   H2O + phosphatidylcholine (1-16:1, 2-18:1) => choline + H+ + phosphatidate (1-16:1, 2-18:1)  (cell envelope)
   Genes: SPO14

23. PC phospholipase D (1-18:0, 2-18:1), cell envelope (r_3110), EC 3.1.4.4
   H2O + phosphatidylcholine (1-18:0, 2-18:1) => choline + H+ + phosphatidate (1-18:0, 2-18:1)  (cell envelope)
   Genes: SPO14

24. PC phospholipase D (1-18:1, 2-18:1), cell envelope (r_3111), EC 3.1.4.4
   H2O + phosphatidylcholine (1-18:1, 2-18:1) => choline + H+ + phosphatidate (1-18:1, 2-18:1)  (cell envelope)
   Genes: SPO14

Genes: MSS4, yHAB143_Kazachstania_siamensis@Seq_2674, SPO14